Bacterial chemotaxis - Metapseudomonas furukawaii
KEGG pathway pfuw02030
Organism: Metapseudomonas furukawaii (Prokaryotes > Bacteria > other Gammaproteobacteria > Metapseudomonas)
Derived from the reference map by orthology, which does not show that the pathway is active here.
Class: Cellular Processes > Cell motility

## Interactions and regulation (reference wiring, genes placed by orthology)
* KF707C_39870 [cheA]/KF707C_42730 [cheA] activates KF707C_39890 [cheY]/KF707C_42720 [cheY], KF707C_39860 [cheB]/KF707C_42780 [cheB] and KF707C_17450 [cheV]/KF707C_34600 [cheV] by phosphorylation.
* KF707C_39860 [cheB]/KF707C_42780 [cheB] activates and inhibits KF707C_11480 [mcp] group (KF707C_11480 [mcp], KF707C_20840 [mcp], KF707C_21310 [mcp], KF707C_22800 [mcp], KF707C_23670 [mcp], KF707C_25180 [mcp], KF707C_26230 [mcp], KF707C_26250 [mcp], KF707C_28740 [mcp], KF707C_30770 [mcp], KF707C_37570 [mcp], KF707C_38340 [mcp], KF707C_40580 [mcp], KF707C_40750 [mcp], KF707C_42710 [mcp], KF707C_42750 [mcp], KF707C_42850 [mcp], KF707C_43260 [mcp], KF707C_45950 [mcp], KF707C_46820 [mcp], KF707C_47650 [mcp], KF707C_50980 [mcp], KF707C_8980 [mcp]) and KF707C_18790 [aer] group (KF707C_18790 [aer], KF707C_28400 [aer], KF707C_36700 [aer], KF707C_41440 [aer], KF707C_890 [aer]) by demethylation.
* KF707C_18790 [aer] group activates the complex of KF707C_39810 [cheW]/KF707C_39820 [cheW]/KF707C_42740 [cheW] + KF707C_39870 [cheA]/KF707C_42730 [cheA].
* KF707C_11480 [mcp] group activates the complex of KF707C_39810 [cheW]/KF707C_39820 [cheW]/KF707C_42740 [cheW] + KF707C_39870 [cheA]/KF707C_42730 [cheA].
* KF707C_39890 [cheY]/KF707C_42720 [cheY] acts indirectly on KF707C_40000 [fliN].
* KF707C_40000 [fliN] acts indirectly on the complex of KF707C_39850 [motA]/KF707C_52090 [motA] + KF707C_39840 [motB].
* KF707C_42770 [cheD] activates KF707C_11480 [mcp] group and KF707C_18790 [aer] group.
* KF707C_17460 [cheR]/KF707C_42760 [cheR] activates and inhibits KF707C_11480 [mcp] group and KF707C_18790 [aer] group by methylation.
* KF707C_40000 [fliN] inhibits KF707C_39890 [cheY]/KF707C_42720 [cheY] by dephosphorylation.
* Dipeptide activates KF707C_9280 [dppA]/KF707C_9300 [dppA].

## Genes
* KF707C_17460: chemotaxis protein methyltransferase CheR [K00575; EC 2.1.1.80]
* KF707C_42760: chemotaxis protein methyltransferase CheR [K00575; EC 2.1.1.80]
* KF707C_40000: flagellar motor switch protein FliN [K02417]
* KF707C_39850: flagellar motor rotation protein MotA [K02556]
* KF707C_52090: flagellar motor rotation protein MotA [K02556]
* KF707C_39840: flagellar motor rotation protein MotB [K02557]
* KF707C_11480: chemotactic transducer [K03406]
* KF707C_20840: hypothetical protein [K03406]
* KF707C_21310: methyl-accepting chemotaxis protein [K03406]
* KF707C_22800: methyl-accepting chemotaxis protein I [K03406]
* KF707C_23670: methyl-accepting chemotaxis protein [K03406]
* KF707C_25180: methyl-accepting chemotaxis protein [K03406]
* KF707C_26230: methyl-accepting chemotaxis protein [K03406]
* KF707C_26250: methyl-accepting chemotaxis protein [K03406]
* KF707C_28740: methyl-accepting chemotaxis protein [K03406]
* KF707C_30770: methyl-accepting chemotaxis protein [K03406]
* KF707C_37570: methyl-accepting chemotaxis sensory transducer [K03406]
* KF707C_38340: methyl-accepting chemotaxis transducer [K03406]
* KF707C_40580: methyl-accepting chemotaxis protein I [K03406]
* KF707C_40750: methyl-accepting chemotaxis protein [K03406]
* KF707C_42710: methyl-accepting chemotaxis protein [K03406]
* KF707C_42750: methyl-accepting chemotaxis protein I [K03406]
* KF707C_42850: methyl-accepting chemotaxis protein [K03406]
* KF707C_43260: methyl-accepting chemotaxis protein [K03406]
* KF707C_45950: methyl-accepting chemotaxis protein [K03406]
* KF707C_46820: methyl-accepting chemotaxis protein I [K03406]
* KF707C_47650: methyl-accepting chemotaxis protein [K03406]
* KF707C_50980: methyl-accepting chemotaxis protein [K03406]
* KF707C_8980: methyl-accepting chemotaxis protein I [K03406]
* KF707C_39870: signal transduction histidine kinase CheA [K03407; EC 2.7.13.3]
* KF707C_42730: signal transduction histidine kinase CheA [K03407; EC 2.7.13.3]
* KF707C_39810: positive regulator of CheA protein activity [K03408]
* KF707C_39820: CheW domain protein [K03408]
* KF707C_42740: positive regulator of CheA protein activity [K03408]
* KF707C_42770: chemotaxis protein CheD [K03411; EC 3.5.1.44]
* KF707C_39860: chemotaxis response regulator protein-glutamate methylesterase CheB [K03412; EC 3.1.1.61, 3.5.1.44]
* KF707C_42780: chemotaxis response regulator protein-glutamate methylesterase CheB [K03412; EC 3.1.1.61, 3.5.1.44]
* KF707C_39890: chemotaxis regulator - transmits chemoreceptor signals to flagelllar motor components CheY [K03413]
* KF707C_42720: chemotaxis regulator-transmits chemoreceptor signals to flagelllar motor components CheY [K03413]
* KF707C_17450: chemotaxis protein CheV [K03415]
* KF707C_34600: chemotaxis protein CheV [K03415]
* KF707C_18790: aerotaxis receptor Aer [K03776]
* KF707C_28400: methyl-accepting chemotaxis protein [K03776]
* KF707C_36700: aerotaxis receptor, putative [K03776]
* KF707C_41440: methyl-accepting chemotaxis protein [K03776]
* KF707C_890: aerotaxis sensor receptor protein [K03776]
* KF707C_9280: dipeptide-binding ABC transporter [K12368]
* KF707C_9300: dipeptide-binding ABC transporter [K12368]
